Polypeptide chain elongation in Kushneria indalinina DSM 14324

Class: Protein biosynthesis. Proteins placed by automatic annotation (unreviewed entries).

Other members. Genes: efp (C8D72_2779, A0A3D9DUJ4)
